# Bacterial secretion system - Apilactobacillus apinorum
KEGG pathway aapn03070
Organism: Apilactobacillus apinorum (Prokaryotes > Bacteria > Bacilli > Apilactobacillus)
Projected from a reference pathway through KEGG orthologs, so not all of it need apply to this organism.
Class: Environmental Information Processing > Membrane transport

Gram-negative bacteria secrete a wide range of proteins whose functions include biogenesis of organelles, such as pilli and flagella, nutrient acquisition, virulence, and efflux of drugs and other toxins. Six distinct secretion systems have been shown to mediate protein export through the inner and outer membranes of Gram-negative bacteria. These pathways are highly conserved throughout the Gram-negative bacterial species. In Gram-positive bacteria, secreted proteins are commonly translocated across the single membrane by the Sec pathway or the two-arginine (Tat) pathway.

## Genes
* AAPFHON13_03520: Protein translocase subunit secE/sec61 gamma [K03073]
* AAPFHON13_04080: secG Preprotein translocase subunit SecG [K03075]
* AAPFHON13_10300: secY Protein translocase subunit SecY [K03076]
* AAPFHON13_05200: Preprotein translocase subunit YajC [K03210]
* AAPFHON13_07310: Membrane protein insertase, YidC/Oxa1 family (Precursor) [K03217]
* AAPFHON13_14200: yidC Membrane protein insertase YidC [K03217]
* AAPFHON13_03870: secA Protein translocase subunit SecA [K03070; EC 7.4.2.8]
* AAPFHON13_06760: ftsY Signal recognition particle receptor FtsY [K03110]
* AAPFHON13_06740: ffh Signal recognition particle protein [K03106; EC 3.6.5.4]
